Mannan Metabolism in Mesoaciditoga lauensis cd 1655R DSM 25116
Subsystem of EMBL GEMs Mesoaciditoga lauensis cd 1655R DSM 25116, a genome-scale metabolic model of Mesoaciditoga lauensis cd 1655R DSM 25116. It holds 3 reactions and 1 gene.
The model file names no subsystems; reactions are grouped by the subsystem or pathway that their identifiers have in BiGG, VMH, KEGG or MetaCyc, so a group may be only a fragment of its pathway.

- H2O + Mannotetraose → D-Mannose + Mannotriose (beta-1,4) in the cytosol. Mannase, encoded by WP_036225810.1.
- H2O + Mannotriose (beta-1,4) → D-Mannose + Mannobiose (beta-1,4) in the cytosol. Mannase, encoded by WP_036225810.1.
- H2O + Mannobiose (beta-1,4) → 2 D-Mannose in the cytosol. Mannase, encoded by WP_036225810.1.